# Ubiquinone and other terpenoid-quinone biosynthesis - Candidatus Nitrosocaldus cavascurensis
KEGG pathway ncv00130
Organism: Candidatus Nitrosocaldus cavascurensis (Prokaryotes > Archaea > Nitrososphaerota > Nitrosocaldus)
The steps and any description are KEGG's general ones. This genome's genes are matched to them by orthology.
Class: Metabolism > Metabolism of cofactors and vitamins

Ubiquinone (UQ), also called coenzyme Q, and plastoquinone (PQ) are electron carriers in oxidative phosphorylation and photosynthesis, respectively. The quinoid nucleus of ubiquinone is derived from the shikimate pathway; 4-hydroxybenzoate is directly formed from chorismate in bacteria, while it can be formed from either chorismate or tyrosine in yeast. The following biosynthesis of terpenoid moiety involves reactions of prenylation, decarboxylation, and three hydroxylations alternating with three methylations. The order of these reactions are somewhat different between bacteria and yeast. Phylloquinone (vitamin K1), menaquinone (vitamin K2), and tocopherol (vitamin E) are fat-soluble vitamins. Phylloquinone is a compound present in all photosynthetic plants serving as a cofactor for photosystem I-mediated electron transport. Menaquinone is an obligatory component of the electron-transfer pathway in bacteria.

## Menaquinone biosynthesis, modified futalosine pathway (module M00931, partly present)
(1) Chorismate => 3-[(1-Carboxyvinyl)oxy]benzoate. Reaction R10666. No gene is listed for this step.
(2) 3-[(1-Carboxyvinyl)oxy]benzoate => 6-Amino-6-deoxyfutalosine. S-Adenosyl-L-methionine + 3-[(1-Carboxyvinyl)oxy]benzoate + H2O <=> 6-Amino-6-deoxyfutalosine + L-Methionine + HCO3- (R10667, EC 2.5.1.120). Catalysed by aminodeoxyfutalosine synthase: mqnE (NCAV_1093).
(3) 6-Amino-6-deoxyfutalosine => Dehypoxanthine futalosine. Reaction R10668. No gene is listed for this step.
(4) Dehypoxanthine futalosine => Cyclic dehypoxanthine futalosine. Dehypoxanthine futalosine + S-Adenosyl-L-methionine <=> Cyclic dehypoxanthine futalosine + 5'-Deoxyadenosine + L-Methionine (R08588, EC 1.21.98.1). Catalysed by cyclic dehypoxanthinyl futalosine synthase: mqnC (NCAV_1092).
(5) Cyclic dehypoxanthine futalosine => 1,4-Dihydroxy-6-naphthoate. Cyclic dehypoxanthine futalosine <=> 1,4-Dihydroxy-6-naphthoate + Glycerone (R08589, EC 4.1.99.29). Catalysed by 5,8-dihydroxy-2-naphthoate synthase: mqnD (NCAV_1097).

## Further reactions
  2-Methoxy-6-all-trans-polyprenyl-1,4-benzoquinol => 5-Methoxy-2-methyl-3-(all-trans-polyprenyl)benzene-1,4-diol. S-Adenosyl-L-methionine + 2-Methoxy-6-all-trans-polyprenyl-1,4-benzoquinol <=> S-Adenosyl-L-homocysteine + 5-Methoxy-2-methyl-3-(all-trans-polyprenyl)benzene-1,4-diol (R09737, EC 2.1.1.201). Catalysed by demethylmenaquinone methyltransferase / 2-methoxy-6-polyprenyl-1,4-benzoquinol methylase: ubiE (NCAV_0465), ubiE (NCAV_0508).
  1,4-Dihydroxy-2-naphthoate + all-trans-Polyprenyl diphosphate => Demethylmenaquinol. all-trans-Polyprenyl diphosphate + 1,4-Dihydroxy-2-naphthoate <=> Demethylmenaquinol + Diphosphate + CO2 (R10757, EC 2.5.1.74). Catalysed by 1,4-dihydroxy-2-naphthoate polyprenyltransferase: menA (NCAV_1213).
  Demethylmenaquinol => Menaquinol. Demethylmenaquinol + S-Adenosyl-L-methionine <=> Menaquinol + S-Adenosyl-L-homocysteine (R09736, EC 2.1.1.163). Catalysed by demethylmenaquinone methyltransferase / 2-methoxy-6-polyprenyl-1,4-benzoquinol methylase: ubiE.
  4-Hydroxy-3-polyprenylbenzoate => 2-Polyprenylphenol. 2-Polyprenylphenol + CO2 <=> 4-Hydroxy-3-polyprenylbenzoate (R04985, EC 4.1.1.98). Catalysed by 4-hydroxy-3-polyprenylbenzoate decarboxylase: NCAV_1091; flavin prenyltransferase: ubiX (NCAV_1127).
  2-Polyprenyl-6-methoxy-1,4-benzoquinone + S-Adenosyl-L-methionine <=> 2-Polyprenyl-3-methyl-6-methoxy-1,4-benzoquinone + S-Adenosyl-L-homocysteine (R08774). Catalysed by demethylmenaquinone methyltransferase / 2-methoxy-6-polyprenyl-1,4-benzoquinol methylase: ubiE.
